Organism: Streptococcus merionis. Proteins placed by automatic annotation (unreviewed entries).

Sub-pathway: cob(II)yrinate a,c-diamide from sirohydrochlorin (anaerobic route)
Step 6 of 10: cobalt-precorrin-5B (C(1))-methyltransferase (EC 2.1.1.195). Genes: cbiD (SAMEA4412692_00356, A0A239SQ20)
  Co-precorrin-5B + S-adenosyl-L-methionine = Co-precorrin-6A + S-adenosyl-L-homocysteine [RHEA:26285]
Step 10 of 10: cobyrinate a,c-diamide synthase (glutamine-hydrolyzing) (EC 6.3.5.11). Genes: cobB (SAMEA4412692_00352, A0A239SMR7)
  cob(II)yrinate + 2 L-glutamine + 2 ATP + 2 H2O = cob(II)yrinate a,c diamide + 2 L-glutamate + 2 ADP + 2 phosphate + 2 H(+) [RHEA:26289]

Sub-pathway: adenosylcobalamin from cob(II)yrinate a,c-diamide
Step 2 of 7: corrinoid adenosyltransferase (EC 2.5.1.17). Genes: yvqK_1 (SAMEA4412692_00332, A0A239SMN3), yvqK_2 (SAMEA4412692_00371, A0A239SMW9)
  2 cob(II)yrinate a,c diamide + reduced [electron-transfer flavoprotein] + 2 ATP = 2 adenosylcob(III)yrinate a,c-diamide + 2 triphosphate + oxidized [electron-transfer flavoprotein] + 3 H(+) [RHEA:11528]
  2 cob(II)alamin + reduced [electron-transfer flavoprotein] + 2 ATP = 2 adenosylcob(III)alamin + 2 triphosphate + oxidized [electron-transfer flavoprotein] + 3 H(+) [RHEA:28671]
Step 5 of 7: adenosylcobinamide-phosphate guanylyltransferase (EC 2.7.7.62); adenosylcobinamide kinase (EC 2.7.1.156). Genes: cobU (SAMEA4412692_00378, A0A239SMZ3)
  adenosylcob(III)inamide phosphate + GTP + H(+) = adenosylcob(III)inamide-GDP + diphosphate [RHEA:22712]
  adenosylcob(III)inamide + GTP = adenosylcob(III)inamide phosphate + GDP + H(+) [RHEA:15765]
  adenosylcob(III)inamide + ATP = adenosylcob(III)inamide phosphate + ADP + H(+) [RHEA:15769]
Step 7 of 7: adenosylcobinamide-GDP ribazoletransferase (EC 2.7.8.26). Genes: cobS (SAMEA4412692_00379, A0A239SNG1)
  alpha-ribazole + adenosylcob(III)inamide-GDP = adenosylcob(III)alamin + GMP + H(+) [RHEA:16049]
  alpha-ribazole 5'-phosphate + adenosylcob(III)inamide-GDP = adenosylcob(III)alamin 5'-phosphate + GMP + H(+) [RHEA:23560]

Not placed at a step:
Member: threonine-phosphate decarboxylase (EC 4.1.1.81). Genes: cobD (SAMEA4412692_00329, A0A239SMM5)
  O-phospho-L-threonine + H(+) = (R)-1-aminopropan-2-yl phosphate + CO2 [RHEA:11492]
Other members. Genes: cbiC_2 (SAMEA4412692_00355, A0A239SMR6), cbiE (SAMEA4412692_00357, A0A239SMS5), cbiH (SAMEA4412692_00361, A0A239SMT6), cobD (SAMEA4412692_00353, A0A239SMU3), cobM (SAMEA4412692_00359, A0A239SMU5), cobQ_1 (SAMEA4412692_00370, A0A239SMV7), cbiN (SAMEA4412692_00367, A0A239SMW4), cbiL (SAMEA4412692_00365, A0A239SMZ1), cbiC_1 (SAMEA4412692_00354, A0A239SN86), cobL (SAMEA4412692_00358, A0A239SPE3), cobK (SAMEA4412692_00362, A0A239SPF8), cbiM (SAMEA4412692_00366, A0A239SPG5)

Pathway: adenosylcobalamin biosynthesis (cofactor biosynthesis) in Streptococcus merionis.
